One subsystem of Hypericibacter-adhaerens (paromita98/RECONSTRUCTION-OF-GENOME-SCALE-METABOLIC-MODEL), a genome-scale metabolic model of Hypericibacter adhaerens: 24 reactions and 41 genes.

- H2O + NADP + 2,5-Dioxopentanoate <-> 2 H+ + 2-Oxoglutarate + NADPH in the cytosol. 2,5-dioxopentanoate:NADP+ 5-oxidoreductase (EC 1.2.1.3, 1.1.1.70), encoded by NZ_CP042582_1_1089426_1090826 or NZ_CP042582_1_1453657_1452206 or NZ_CP042582_1_1991467_1992936 or NZ_CP042582_1_2425901_2427379 or NZ_CP042582_1_2951513_2950020 or NZ_CP042582_1_2965611_2967056 or NZ_CP042582_1_3060313_3058838 or NZ_CP042582_1_3361467_3360052 or NZ_CP042582_1_4032041_4030596 or NZ_CP042582_1_4076537_4075089 or NZ_CP042582_1_4664060_4662630 or NZ_CP042582_1_5062101_5063570 or NZ_CP042582_1_5118402_5119871 or NZ_CP042582_1_5321952_5320549 or NZ_CP042582_1_5355824_5357293 or NZ_CP042582_1_714560_713142 or NZ_CP042582_1_716219_714801 or NZ_CP042582_1_722173_720722 or NZ_CP042582_1_957143_958567.
- H2O + NAD + Acetaldehyde -> 2 H+ + NADH + Acetate in the cytosol. Acetaldehyde:NAD+ oxidoreductase (EC 1.2.1.5), encoded by NZ_CP042582_1_1089426_1090826 or NZ_CP042582_1_1453657_1452206 or NZ_CP042582_1_1991479_1992948 or NZ_CP042582_1_2425901_2427379 or NZ_CP042582_1_2951513_2950020 or NZ_CP042582_1_2965782_2967065 or NZ_CP042582_1_3060313_3058838 or NZ_CP042582_1_3361473_3360076 or NZ_CP042582_1_4032050_4030602 or NZ_CP042582_1_4076537_4075089 or NZ_CP042582_1_5062101_5063570 or NZ_CP042582_1_5118414_5119880 or NZ_CP042582_1_5355824_5357293 or NZ_CP042582_1_714560_713142 or NZ_CP042582_1_716219_714801 or NZ_CP042582_1_722167_720719 or NZ_CP042582_1_957101_958552.
- 2 H+ + NADH + beta-Alanine <-> H2O + NAD + 3-Aminopropanal in the cytosol. 3-aminopropanal:NAD+ oxidoreductase (EC 1.2.1.5), encoded by NZ_CP042582_1_1089426_1090826 or NZ_CP042582_1_1453657_1452206 or NZ_CP042582_1_1991479_1992948 or NZ_CP042582_1_2425901_2427379 or NZ_CP042582_1_2951513_2950020 or NZ_CP042582_1_2965602_2967047 or NZ_CP042582_1_3060313_3058838 or NZ_CP042582_1_3361473_3360076 or NZ_CP042582_1_4032050_4030602 or NZ_CP042582_1_4076537_4075089 or NZ_CP042582_1_5062101_5063570 or NZ_CP042582_1_5118402_5119871 or NZ_CP042582_1_5355824_5357293 or NZ_CP042582_1_714560_713142 or NZ_CP042582_1_716219_714801 or NZ_CP042582_1_722167_720719 or NZ_CP042582_1_957101_958552.
- H2O + NAD + D-Glyceraldehyde -> 2 H+ + NADH + Glycerate in the cytosol. D-Glyceraldehyde:NAD+ oxidoreductase (EC 1.2.1.3, 1.1.1.70), encoded by NZ_CP042582_1_1089426_1090826 or NZ_CP042582_1_1453657_1452206 or NZ_CP042582_1_1991488_1992942 or NZ_CP042582_1_2425901_2427379 or NZ_CP042582_1_2951513_2950020 or NZ_CP042582_1_2965602_2967047 or NZ_CP042582_1_3060313_3058838 or NZ_CP042582_1_3361467_3360052 or NZ_CP042582_1_4032050_4030602 or NZ_CP042582_1_4076537_4075089 or NZ_CP042582_1_5062143_5063585 or NZ_CP042582_1_5118402_5119871 or NZ_CP042582_1_5355824_5357293 or NZ_CP042582_1_714560_713142 or NZ_CP042582_1_716219_714801 or NZ_CP042582_1_722218_720725 or NZ_CP042582_1_957143_958567.
- H2O + NADP + 4-Aminobutanal -> 2 H+ + NADPH + GABA in the cytosol. 4-Aminobutyraldehyde:NAD+ oxidoreductase (EC 1.2.1.3, 1.1.1.70), encoded by NZ_CP042582_1_1089426_1090826 or NZ_CP042582_1_1453657_1452206 or NZ_CP042582_1_1991488_1992942 or NZ_CP042582_1_2425901_2427379 or NZ_CP042582_1_2951513_2950020 or NZ_CP042582_1_2965602_2967047 or NZ_CP042582_1_3060313_3058838 or NZ_CP042582_1_3361467_3360052 or NZ_CP042582_1_4032050_4030602 or NZ_CP042582_1_4076537_4075089 or NZ_CP042582_1_5062143_5063585 or NZ_CP042582_1_5118402_5119871 or NZ_CP042582_1_5355824_5357293 or NZ_CP042582_1_714560_713142 or NZ_CP042582_1_716219_714801 or NZ_CP042582_1_722218_720725 or NZ_CP042582_1_957143_958567.
- H2O + NAD + 4-Aminobutanal -> 2 H+ + NADH + GABA in the cytosol. 4-aminobutanal:NAD+ 1-oxidoreductase (EC 1.2.1.3, 1.1.1.70), encoded by NZ_CP042582_1_1089426_1090826 or NZ_CP042582_1_1453657_1452206 or NZ_CP042582_1_1991488_1992942 or NZ_CP042582_1_2425901_2427379 or NZ_CP042582_1_2951513_2950020 or NZ_CP042582_1_2965602_2967047 or NZ_CP042582_1_3060313_3058838 or NZ_CP042582_1_3361467_3360052 or NZ_CP042582_1_4032050_4030602 or NZ_CP042582_1_4076537_4075089 or NZ_CP042582_1_5062143_5063585 or NZ_CP042582_1_5118402_5119871 or NZ_CP042582_1_5355824_5357293 or NZ_CP042582_1_714560_713142 or NZ_CP042582_1_716219_714801 or NZ_CP042582_1_722173_720722 or NZ_CP042582_1_957143_958567.
- H2O + NAD + Indoleacetaldehyde <-> 2 H+ + NADH + Indoleacetate in the cytosol. Indole-3-acetaldehyde:NAD+ oxidoreductase (EC 1.2.1.3, 1.1.1.70), encoded by NZ_CP042582_1_1089426_1090826 or NZ_CP042582_1_1453657_1452206 or NZ_CP042582_1_1991488_1992942 or NZ_CP042582_1_2425901_2427379 or NZ_CP042582_1_2951513_2950020 or NZ_CP042582_1_2965602_2967047 or NZ_CP042582_1_3060313_3058838 or NZ_CP042582_1_3361467_3360052 or NZ_CP042582_1_4032050_4030602 or NZ_CP042582_1_4076537_4075089 or NZ_CP042582_1_5062143_5063585 or NZ_CP042582_1_5118402_5119871 or NZ_CP042582_1_5355824_5357293 or NZ_CP042582_1_714560_713142 or NZ_CP042582_1_716219_714801 or NZ_CP042582_1_722218_720725 or NZ_CP042582_1_957143_958567.
- H2O + NAD + 2-Propyn-1-al <-> 2 H+ + NADH + Propynoate in the cytosol. 2-Propyn-1-al:NAD+ oxidoreductase (EC 1.2.1.3, 1.1.1.70), encoded by NZ_CP042582_1_1089426_1090826 or NZ_CP042582_1_1453657_1452206 or NZ_CP042582_1_1991488_1992942 or NZ_CP042582_1_2425901_2427379 or NZ_CP042582_1_2951513_2950020 or NZ_CP042582_1_2965602_2967047 or NZ_CP042582_1_3060313_3058838 or NZ_CP042582_1_3361467_3360052 or NZ_CP042582_1_4032050_4030602 or NZ_CP042582_1_4076537_4075089 or NZ_CP042582_1_5062143_5063585 or NZ_CP042582_1_5118402_5119871 or NZ_CP042582_1_5355824_5357293 or NZ_CP042582_1_714560_713142 or NZ_CP042582_1_716219_714801 or NZ_CP042582_1_722218_720725 or NZ_CP042582_1_957143_958567.
- 2 H2O + NAD + Glucurone -> 3 H+ + NADH + D-Glucarate in the cytosol. D-Glucuronolactone:NAD+ oxidoreductase (EC 1.2.1.3, 1.1.1.70), encoded by NZ_CP042582_1_1089426_1090826 or NZ_CP042582_1_1453657_1452206 or NZ_CP042582_1_1991488_1992942 or NZ_CP042582_1_2425901_2427379 or NZ_CP042582_1_2951513_2950020 or NZ_CP042582_1_2965602_2967047 or NZ_CP042582_1_3060313_3058838 or NZ_CP042582_1_3361467_3360052 or NZ_CP042582_1_4032050_4030602 or NZ_CP042582_1_4076537_4075089 or NZ_CP042582_1_5062143_5063585 or NZ_CP042582_1_5118402_5119871 or NZ_CP042582_1_5355824_5357293 or NZ_CP042582_1_714560_713142 or NZ_CP042582_1_716219_714801 or NZ_CP042582_1_722218_720725 or NZ_CP042582_1_957143_958567.
- H2O + NAD + 4-Trimethylammoniobutanal <-> 2 H+ + NADH + gamma-butyrobetaine in the cytosol. 4-Trimethylammoniobutanal:NAD+ 1-oxidoreductase (EC 1.2.1.3, 1.1.1.70), encoded by NZ_CP042582_1_1089426_1090826 or NZ_CP042582_1_1453657_1452206 or NZ_CP042582_1_1991479_1992948 or NZ_CP042582_1_2425901_2427379 or NZ_CP042582_1_2951513_2950020 or NZ_CP042582_1_2965629_2967080 or NZ_CP042582_1_3060313_3058838 or NZ_CP042582_1_3361467_3360052 or NZ_CP042582_1_4032008_4030599 or NZ_CP042582_1_4076537_4075089 or NZ_CP042582_1_4664108_4662582 or NZ_CP042582_1_5062143_5063585 or NZ_CP042582_1_5118414_5119880 or NZ_CP042582_1_5321901_5320552 or NZ_CP042582_1_5355824_5357293 or NZ_CP042582_1_714560_713142 or NZ_CP042582_1_716219_714801 or NZ_CP042582_1_722155_720719 or NZ_CP042582_1_957143_958567.
- H2O + NAD + Protocatechuatealdehyde <-> 2 H+ + NADH + Homoprotocatechuate in the cytosol. 3,4-Dihydroxyphenylacetaldehyde:NAD+ oxidoreductase (EC 1.2.1.29), encoded by NZ_CP042582_1_1089414_1090832 or NZ_CP042582_1_1453657_1452206 or NZ_CP042582_1_1991479_1992948 or NZ_CP042582_1_2425892_2427355 or NZ_CP042582_1_2951513_2950020 or NZ_CP042582_1_2965602_2967047 or NZ_CP042582_1_3060313_3058838 or NZ_CP042582_1_3361473_3360076 or NZ_CP042582_1_4032008_4030599 or NZ_CP042582_1_4076537_4075089 or NZ_CP042582_1_4664084_4662636 or NZ_CP042582_1_5062101_5063570 or NZ_CP042582_1_5118414_5119880 or NZ_CP042582_1_5355824_5357293 or NZ_CP042582_1_714560_713142 or NZ_CP042582_1_716219_714801 or NZ_CP042582_1_722167_720719 or NZ_CP042582_1_957101_958552.
- H2O + NAD + 3-Oxo-2-methylpropanoate <-> 2 H+ + NADH + Methylmalonate in the cytosol. (S)-Methylmalonate semialdehyde:NAD+ oxidoreductase (EC 1.2.1.3, 1.1.1.70), encoded by NZ_CP042582_1_1089426_1090826 or NZ_CP042582_1_1453657_1452206 or NZ_CP042582_1_1991488_1992942 or NZ_CP042582_1_2425901_2427379 or NZ_CP042582_1_2951513_2950020 or NZ_CP042582_1_2965602_2967047 or NZ_CP042582_1_3060313_3058838 or NZ_CP042582_1_3361467_3360052 or NZ_CP042582_1_4032050_4030602 or NZ_CP042582_1_4076537_4075089 or NZ_CP042582_1_5062143_5063585 or NZ_CP042582_1_5118402_5119871 or NZ_CP042582_1_5355824_5357293 or NZ_CP042582_1_714560_713142 or NZ_CP042582_1_716219_714801 or NZ_CP042582_1_722218_720725 or NZ_CP042582_1_957143_958567.
- H2O + NAD + Imidazole acetaldehyde <-> 2 H+ + NADH + 4-Imidazoleacetate in the cytosol. Imidazole acetaldehyde:NAD+ oxidoreductase (EC 1.2.1.3, 1.1.1.70), encoded by NZ_CP042582_1_1089426_1090826 or NZ_CP042582_1_1453657_1452206 or NZ_CP042582_1_1991488_1992942 or NZ_CP042582_1_2425901_2427379 or NZ_CP042582_1_2951513_2950020 or NZ_CP042582_1_2965602_2967047 or NZ_CP042582_1_3060313_3058838 or NZ_CP042582_1_3361467_3360052 or NZ_CP042582_1_4032050_4030602 or NZ_CP042582_1_4076537_4075089 or NZ_CP042582_1_5062143_5063585 or NZ_CP042582_1_5118402_5119871 or NZ_CP042582_1_5355824_5357293 or NZ_CP042582_1_714560_713142 or NZ_CP042582_1_716219_714801 or NZ_CP042582_1_722218_720725 or NZ_CP042582_1_957143_958567.
- H2O + NAD + 3alpha,7alpha-Dihydroxy-5beta-cholestan-26-al <-> 2 H+ + NADH + 3alpha,7alpha-Dihydroxy-5beta-cholestanate in the cytosol. 3alpha,7alpha-Dihydroxy-5beta-cholestan-26-al:NAD+ oxidoreductase (EC 1.2.1.3, 1.1.1.70), encoded by NZ_CP042582_1_1089426_1090826 or NZ_CP042582_1_1453657_1452206 or NZ_CP042582_1_1991488_1992942 or NZ_CP042582_1_2425901_2427379 or NZ_CP042582_1_2951513_2950020 or NZ_CP042582_1_2965602_2967047 or NZ_CP042582_1_3060313_3058838 or NZ_CP042582_1_3361467_3360052 or NZ_CP042582_1_4032050_4030602 or NZ_CP042582_1_4076537_4075089 or NZ_CP042582_1_5062143_5063585 or NZ_CP042582_1_5118402_5119871 or NZ_CP042582_1_5355824_5357293 or NZ_CP042582_1_714560_713142 or NZ_CP042582_1_716219_714801 or NZ_CP042582_1_722218_720725 or NZ_CP042582_1_957143_958567.
- H2O + NAD + 3,4-Dihydroxymandelaldehyde <-> 2 H+ + NADH + Dihydroxymandelic acid in the cytosol. 3,4-Dihydroxymandelaldehyde:NAD+ oxidoreductase (EC 1.2.1.5), encoded by NZ_CP042582_1_1089426_1090826 or NZ_CP042582_1_1453657_1452206 or NZ_CP042582_1_1991479_1992948 or NZ_CP042582_1_2425901_2427379 or NZ_CP042582_1_2951513_2950020 or NZ_CP042582_1_2965782_2967065 or NZ_CP042582_1_3060313_3058838 or NZ_CP042582_1_3361473_3360076 or NZ_CP042582_1_4032050_4030602 or NZ_CP042582_1_4076537_4075089 or NZ_CP042582_1_5062101_5063570 or NZ_CP042582_1_5118414_5119880 or NZ_CP042582_1_5355824_5357293 or NZ_CP042582_1_714560_713142 or NZ_CP042582_1_716219_714801 or NZ_CP042582_1_722167_720719 or NZ_CP042582_1_957101_958552.
- H2O + NAD + 3-Methoxy-4-hydroxyphenylglycolaldehyde <-> 2 H+ + NADH + Vanillylmandelic acid in the cytosol. 3-Methoxy-4-hydroxyphenylglycolaldehyde:NAD+ oxidoreductase (EC 1.2.1.5), encoded by NZ_CP042582_1_1089426_1090826 or NZ_CP042582_1_1453657_1452206 or NZ_CP042582_1_1991479_1992948 or NZ_CP042582_1_2425901_2427379 or NZ_CP042582_1_2951513_2950020 or NZ_CP042582_1_2965782_2967065 or NZ_CP042582_1_3060313_3058838 or NZ_CP042582_1_3361473_3360076 or NZ_CP042582_1_4032050_4030602 or NZ_CP042582_1_4076537_4075089 or NZ_CP042582_1_5062101_5063570 or NZ_CP042582_1_5118414_5119880 or NZ_CP042582_1_5355824_5357293 or NZ_CP042582_1_714560_713142 or NZ_CP042582_1_716219_714801 or NZ_CP042582_1_722167_720719 or NZ_CP042582_1_957101_958552.
- H2O + NAD + 5-Hydroxyindoleacetaldehyde <-> 2 H+ + NADH + 5-Hydroxyindoleacetate in the cytosol. 5-Hydroxyindoleacetaldehyde:NAD+ oxidoreductase (EC 1.2.1.3, 1.1.1.70), encoded by NZ_CP042582_1_1089426_1090826 or NZ_CP042582_1_1453657_1452206 or NZ_CP042582_1_1991488_1992942 or NZ_CP042582_1_2425901_2427379 or NZ_CP042582_1_2951513_2950020 or NZ_CP042582_1_2965602_2967047 or NZ_CP042582_1_3060313_3058838 or NZ_CP042582_1_3361467_3360052 or NZ_CP042582_1_4032050_4030602 or NZ_CP042582_1_4076537_4075089 or NZ_CP042582_1_5062143_5063585 or NZ_CP042582_1_5118402_5119871 or NZ_CP042582_1_5355824_5357293 or NZ_CP042582_1_714560_713142 or NZ_CP042582_1_716219_714801 or NZ_CP042582_1_722218_720725 or NZ_CP042582_1_957143_958567.
- H2O + NAD + N4-Acetylaminobutanal <-> 2 H+ + NADH + 4-Acetamidobutanoate in the cytosol. N4-Acetylaminobutanal:NAD+ oxidoreductase (EC 1.2.1.3, 1.1.1.70), encoded by NZ_CP042582_1_1089426_1090826 or NZ_CP042582_1_1453657_1452206 or NZ_CP042582_1_1991488_1992942 or NZ_CP042582_1_2425901_2427379 or NZ_CP042582_1_2951513_2950020 or NZ_CP042582_1_2965602_2967047 or NZ_CP042582_1_3060313_3058838 or NZ_CP042582_1_3361467_3360052 or NZ_CP042582_1_4032050_4030602 or NZ_CP042582_1_4076537_4075089 or NZ_CP042582_1_5062143_5063585 or NZ_CP042582_1_5118402_5119871 or NZ_CP042582_1_5355824_5357293 or NZ_CP042582_1_714560_713142 or NZ_CP042582_1_716219_714801 or NZ_CP042582_1_722218_720725 or NZ_CP042582_1_957143_958567.
- H2O + NAD + 2-Chloroethanal <-> 2 H+ + NADH + Chloroacetic acid in the cytosol. Chloroacetaldehyde:NAD+ oxidoreductase (EC 1.2.1.3, 1.1.1.70), encoded by NZ_CP042582_1_1089426_1090826 or NZ_CP042582_1_1453657_1452206 or NZ_CP042582_1_1991488_1992942 or NZ_CP042582_1_2425901_2427379 or NZ_CP042582_1_2951513_2950020 or NZ_CP042582_1_2965602_2967047 or NZ_CP042582_1_3060313_3058838 or NZ_CP042582_1_3361467_3360052 or NZ_CP042582_1_4032050_4030602 or NZ_CP042582_1_4076537_4075089 or NZ_CP042582_1_5062143_5063585 or NZ_CP042582_1_5118402_5119871 or NZ_CP042582_1_5355824_5357293 or NZ_CP042582_1_714560_713142 or NZ_CP042582_1_716219_714801 or NZ_CP042582_1_722218_720725 or NZ_CP042582_1_957143_958567.
- Pyruvate + Taurine <-> L-Alanine + Sulfoacetaldehyde in the cytosol. taurine:pyruvate aminotransferase (EC 2.6.1.77), encoded by NZ_CP042582_1_3052798_3054147 or NZ_CP042582_1_4176602_4177951 or NZ_CP042582_1_4968025_4969353.
- H2O + NAD + Perillaldehyde <-> 2 H+ + NADH + Perillic acid in the cytosol. Aldehyde:NAD+ oxidoreductase (EC 1.2.1.3, 1.1.1.70), encoded by NZ_CP042582_1_1089426_1090826 or NZ_CP042582_1_1453657_1452206 or NZ_CP042582_1_1991488_1992942 or NZ_CP042582_1_2425901_2427379 or NZ_CP042582_1_2951513_2950020 or NZ_CP042582_1_2965602_2967047 or NZ_CP042582_1_3060313_3058838 or NZ_CP042582_1_3361467_3360052 or NZ_CP042582_1_4032050_4030602 or NZ_CP042582_1_4076537_4075089 or NZ_CP042582_1_5062143_5063585 or NZ_CP042582_1_5118402_5119871 or NZ_CP042582_1_5355824_5357293 or NZ_CP042582_1_714560_713142 or NZ_CP042582_1_716219_714801 or NZ_CP042582_1_722218_720725 or NZ_CP042582_1_957143_958567.
- H2O + NAD + octanal <-> 2 H+ + NADH + octanoate in the cytosol. 1-octanal dehydrogenase (NAD+) (EC 1.2.1.3, 1.1.1.70), encoded by NZ_CP042582_1_1089426_1090826 or NZ_CP042582_1_1453657_1452206 or NZ_CP042582_1_1991488_1992942 or NZ_CP042582_1_2425901_2427379 or NZ_CP042582_1_2951513_2950020 or NZ_CP042582_1_2965602_2967047 or NZ_CP042582_1_3060313_3058838 or NZ_CP042582_1_3361467_3360052 or NZ_CP042582_1_4032050_4030602 or NZ_CP042582_1_4076537_4075089 or NZ_CP042582_1_5062143_5063585 or NZ_CP042582_1_5118402_5119871 or NZ_CP042582_1_5355824_5357293 or NZ_CP042582_1_714560_713142 or NZ_CP042582_1_716219_714801 or NZ_CP042582_1_722218_720725 or NZ_CP042582_1_957143_958567.
- H2O + NAD + 1-Octanal <-> 2 H+ + NADH + octanoate in the cytosol. fatty aldehyde dehydrogenase (EC 1.2.1.3, 1.1.1.70), encoded by NZ_CP042582_1_1089426_1090826 or NZ_CP042582_1_1453657_1452206 or NZ_CP042582_1_1991488_1992942 or NZ_CP042582_1_2425901_2427379 or NZ_CP042582_1_2951513_2950020 or NZ_CP042582_1_2965602_2967047 or NZ_CP042582_1_3060313_3058838 or NZ_CP042582_1_3361467_3360052 or NZ_CP042582_1_4032050_4030602 or NZ_CP042582_1_4076537_4075089 or NZ_CP042582_1_5062143_5063585 or NZ_CP042582_1_5118402_5119871 or NZ_CP042582_1_5355824_5357293 or NZ_CP042582_1_714560_713142 or NZ_CP042582_1_716219_714801 or NZ_CP042582_1_722218_720725 or NZ_CP042582_1_957143_958567.
- H2O + NAD + 3-Butyn-1-al <-> 2 H+ + NADH + 3-Butynoate in the cytosol. 3-Butyn-1-al:NAD+ oxidoreductase (EC 1.2.1.3, 1.1.1.70), encoded by NZ_CP042582_1_1089426_1090826 or NZ_CP042582_1_1453657_1452206 or NZ_CP042582_1_1991488_1992942 or NZ_CP042582_1_2425901_2427379 or NZ_CP042582_1_2951513_2950020 or NZ_CP042582_1_2965602_2967047 or NZ_CP042582_1_3060313_3058838 or NZ_CP042582_1_3361467_3360052 or NZ_CP042582_1_4032050_4030602 or NZ_CP042582_1_4076537_4075089 or NZ_CP042582_1_5062143_5063585 or NZ_CP042582_1_5118402_5119871 or NZ_CP042582_1_5355824_5357293 or NZ_CP042582_1_714560_713142 or NZ_CP042582_1_716219_714801 or NZ_CP042582_1_722218_720725 or NZ_CP042582_1_957143_958567.

Genes: NZ_CP042582_1_1089426_1090826, NZ_CP042582_1_1453657_1452206, NZ_CP042582_1_1991467_1992936, NZ_CP042582_1_2425901_2427379, NZ_CP042582_1_2951513_2950020, NZ_CP042582_1_2965611_2967056, NZ_CP042582_1_3060313_3058838, NZ_CP042582_1_3361467_3360052, NZ_CP042582_1_4032041_4030596, NZ_CP042582_1_4076537_4075089, NZ_CP042582_1_4664060_4662630, NZ_CP042582_1_5062101_5063570, NZ_CP042582_1_5118402_5119871, NZ_CP042582_1_5321952_5320549, NZ_CP042582_1_5355824_5357293, NZ_CP042582_1_714560_713142, NZ_CP042582_1_716219_714801, NZ_CP042582_1_722173_720722, NZ_CP042582_1_957143_958567, NZ_CP042582_1_1991479_1992948, NZ_CP042582_1_2965782_2967065, NZ_CP042582_1_3361473_3360076, NZ_CP042582_1_4032050_4030602, NZ_CP042582_1_5118414_5119880, NZ_CP042582_1_722167_720719, NZ_CP042582_1_957101_958552, NZ_CP042582_1_2965602_2967047, NZ_CP042582_1_1991488_1992942, NZ_CP042582_1_5062143_5063585, NZ_CP042582_1_722218_720725, NZ_CP042582_1_2965629_2967080, NZ_CP042582_1_4032008_4030599, NZ_CP042582_1_4664108_4662582, NZ_CP042582_1_5321901_5320552, NZ_CP042582_1_722155_720719, NZ_CP042582_1_1089414_1090832, NZ_CP042582_1_2425892_2427355, NZ_CP042582_1_4664084_4662636, NZ_CP042582_1_3052798_3054147, NZ_CP042582_1_4176602_4177951, NZ_CP042582_1_4968025_4969353

Subsystem: hypotaurine degradation